# Galactose metabolism - Rhodoferax antarcticus
KEGG pathway rac00052
Organism: Rhodoferax antarcticus (Prokaryotes > Bacteria > Betaproteobacteria > Rhodoferax)
The steps and any description are KEGG's general ones. This genome's genes are matched to them by orthology.
Only part of this genome's gene assignments is listed here.
Class: Metabolism > Carbohydrate metabolism

## Reactions
* D-Tagatose 6-phosphate <=> D-Tagatose 1,6-bisphosphate. D-Tagatose 6-phosphate + ATP <=> D-Tagatose 1,6-bisphosphate + ADP (R03236, EC 2.7.1.11). Catalysed by ATP-dependent phosphofructokinase / diphosphate-dependent phosphofructokinase: RA876_00930, RA876_01135.
* alpha-D-Glucose <=> alpha-D-Glucose 6-phosphate. ATP + alpha-D-Glucose <=> ADP + alpha-D-Glucose 6-phosphate (R01786, EC 2.7.1.2). Catalysed by glucokinase: RA876_03465.
* D-Glucose 1-phosphate <=> alpha-D-Glucose 6-phosphate (R00959, EC 5.4.2.2). Catalysed by phosphoglucomutase: RA876_15510.
